Pathway: histidinemia pathway
Species: Heterocephalus glaber
Database: Rat Genome Database Pathway Ontology annotations
Description: An autosomal recessive condition resulting from alterations in the histidine metabolic pathway and characterized by increased levels of histidine in blood, cerebrospinal fluid and urine.
Identifier: PW:0001978
Synonyms: histidinemia disease pathway; histidinuria pathway
Parent terms: is a inborn error of amino acid metabolism pathway
Evidence codes: ISO sequence orthology

Genes annotated directly: ISO from SMPDB (16):
Aldh2, Amdhd1, Aoc1, Carnmt1, Carns1, Cndp1, Cndp2, Ftcd, Hal, Hars1, Hars2, Hdc, Hnmt, Maoa, Prmt3, Uroc1
